Organism: Bradyrhizobium niftali. Proteins placed by automatic annotation (unreviewed entries).

Member: preQ1 synthase (EC 1.7.1.13). Genes: queF (E4K65_17470, A0A4Y9LVN6)
  7-aminomethyl-7-carbaguanine + 2 NADP(+) = 7-cyano-7-carbaguanine + 2 NADPH + 3 H(+) [RHEA:13409]
Member: tRNA-guanosine(34) preQ1 transglycosylase (EC 2.4.2.29). Genes: tgt (E4K65_18025, A0A4Y9LVZ9)
  7-aminomethyl-7-carbaguanine + guanosine(34) in tRNA = 7-aminomethyl-7-carbaguanosine(34) in tRNA + guanine [RHEA:24104]
Member: S-adenosylmethionine:tRNA ribosyltransferase-isomerase (EC 2.4.99.17). Genes: queA (E4K65_18000, A0A4Y9LVX5)
  7-aminomethyl-7-carbaguanosine(34) in tRNA + S-adenosyl-L-methionine = epoxyqueuosine(34) in tRNA + adenine + L-methionine + 2 H(+) [RHEA:32155]
Member: epoxyqueuosine reductase (EC 1.17.99.6). Genes: queG (E4K65_39530, A0A4Y9LAS2)
  epoxyqueuosine(34) in tRNA + AH2 = queuosine(34) in tRNA + A + H2O [RHEA:32159]

Pathway: tRNA-queuosine biosynthesis (trna modification) in Bradyrhizobium niftali.
